Nonribosomal peptide structures - Bacteroides helcogenes
KEGG pathway bhl01054
Organism: Bacteroides helcogenes (Prokaryotes > Bacteria > Bacteroidota > Bacteroides)
Derived from the reference map by orthology, which does not show that the pathway is active here.
Class: Metabolism > Metabolism of terpenoids and polyketides

Genes
Bache_2119: aspartate racemase [K01779; EC 5.1.1.13]
